One subsystem of AGORA2 Alcaligenes faecalis subsp faecalis NBRC 13111, a genome-scale metabolic model of Alcaligenes faecalis subsp faecalis NBRC 13111, version 2.01: 7 reactions and 11 genes.

reaction | equation | compartment | EC | gene rule | PMID
8-amino-7-oxononanoate synthase | L-alanine + proton + Pimeloyl-CoA <=> 8-Amino-7-oxononanoate + Carbon dioxide + Coenzyme A | cytosol | 2.3.1.47 | g.239717.CDS.1901 or g.239717.CDS.2540 | -
adenosylmethionine-8-amino-7-oxononanoate transaminase | 8-Amino-7-oxononanoate + S-Adenosyl-L-methionine <=> S-Adenosyl-4-methylthio-2-oxobutanoate + 7,8-Diaminononanoate | cytosol | 2.6.1.62 | g.239717.CDS.1691 or g.239717.CDS.3562 | -
dethiobiotin synthase | ATP + Carbon dioxide + 7,8-Diaminononanoate => ADP + Dethiobiotin + 3 proton + hydrogenphosphate | cytosol | 6.3.3.3 | g.239717.CDS.1023 | -
Biotin synthase | S-Adenosyl-L-methionine + Dethiobiotin + Sulfur => Biotin + 5-Deoxyadenosine + proton + L-methionine | cytosol | 2.8.1.6 | g.239717.CDS.1508 | -
biotin-[acetyl-CoA-carboxylase] ligase, irreversible | Biotinyl-5-AMP + Diphosphate => ATP + Biotin + proton | cytosol | 6.2.1.11, 6.3.4.9, 6.3.4.10, 6.3.4.11, 6.3.4.15 | g.239717.CDS.2636 | -
biotin-carboxyl-carrier-protein:carbon-dioxide ligase (ADP-forming) | Holocarboxylase (biotin covalent bound to Lys residue of apoC) + ATP + Bicarbonate => ADP + Carboxybiotin-carboxyl-carrier protein + proton + hydrogenphosphate | cytosol | - | g.239717.CDS.2927 and g.239717.CDS.2339 and unknown genes | -
Biotinidase (Biotin) | Biocytin + Water => Biotin + L-lysine | cytosol | 3.5.1.12 | g.239717.CDS.333 or g.239717.CDS.2320 | -

Subsystem: Biotin metabolism